Organism: Marchantia polymorpha
Source: MapMan bin assignment (MapMan store resource 538)

Genes assigned to this bin (1):
- mapoly0059s0024

MapMan bin: Protein biosynthesis > organelle machinery > plastidial ribosome biogenesis > plastidial ribosome-associated proteins > ribosome biogenesis factor (PAC)
Identifier: 17.6.2.4.2
Parent bin: Protein biosynthesis > organelle machinery > plastidial ribosome biogenesis > plastidial ribosome-associated proteins
